A KEGG organism pathway
Organism: Lapidilactobacillus dextrinicus (Prokaryotes > Bacteria > Bacilli > Lapidilactobacillus)
Genes are placed on KEGG's reference pathway by orthology. The organism may not use every step.
Only part of this genome's gene assignments is listed here.

## Reactions
5-Amino-6-(5'-phospho-D-ribitylamino)uracil => 5-Amino-6-(1-D-ribitylamino)uracil. 5-Amino-6-(5'-phospho-D-ribitylamino)uracil + H2O <=> 5-Amino-6-(1-D-ribitylamino)uracil + Orthophosphate (R07280, EC 3.1.3.104). Catalysed by 5-amino-6-(5-phospho-D-ribitylamino)uracil phosphatase: LH506_05165.
Riboflavin => FMN. ATP + Riboflavin <=> ADP + FMN (R00549, EC 2.7.1.26). Catalysed by riboflavin kinase / FMN adenylyltransferase: ribF (LH506_04815).
FMN => FAD. ATP + FMN <=> Diphosphate + FAD (R00161, EC 2.7.7.2). Catalysed by riboflavin kinase / FMN adenylyltransferase: ribF.
Dimethylallyl diphosphate => Dimethylallyl phosphate. Dimethylallyl diphosphate + H2O <=> Dimethylallyl phosphate + Orthophosphate (R12896, EC 3.6.1.-). Catalysed by ADP-ribose diphosphatase: LH506_07685.

The pathway described above: Riboflavin metabolism - Lapidilactobacillus dextrinicus
KEGG pathway ldx00740
Class: Metabolism > Metabolism of cofactors and vitamins
